RNA processing > RNA modification > dihydrouridylation > tRNA dihydrouridine synthase
Brassica oleracea, MapMan bin assignment (PLAZA 5.0)

Identifier: 16.5.4.1
Parent bin: RNA processing > RNA modification > dihydrouridylation

Genes assigned to this bin (6):
- BolC1t00022H
- BolC6t39590H
- BolC7t42968H
- BolC7t44403H
- BolC8t50081H
- BolC9t54006H
